Organism: Mus musculus (translated from human by orthology)
Evidence: text mining, prediction, high-throughput screens or automatic expansion of pathway diagrams; not curated as such by hand

Text-mined or predicted regulation:
Pax6 (Paired box protein Pax-6) induces transcription of [this gene product] [ExTRI, GEREDB; PMID 19223471, 24047795]
Transcription factors without a cited paper, each regulates transcription of [this gene product]: Cebpa, Ctcf, E2f1, Foxa1, Tal1, Tfap2c, Tp53 [PAZAR, DoRothEA confidence D]; Gata3 [JASPAR, PAZAR, DoRothEA confidence C]; Mafb [JASPAR, ReMap, DoRothEA confidence C]; Nme2, Pdx1 [ReMap, DoRothEA confidence D]

Target: Pcsk2
Identifier: P21661
Protein name: Neuroendocrine convertase 2